Organism: Thermanaerosceptrum fracticalcis. Proteins placed by automatic annotation (unreviewed entries).

Sub-pathway: L-serine from 3-phospho-D-glycerate
Step 1 of 3: phosphoglycerate dehydrogenase (EC 1.1.1.95); 2-oxoglutarate reductase (EC 1.1.1.399). Genes: BR63_13555 (A0A7G6E581)
  (2R)-3-phosphoglycerate + NAD(+) = 3-phosphooxypyruvate + NADH + H(+) [RHEA:12641]
  (R)-2-hydroxyglutarate + NAD(+) = 2-oxoglutarate + NADH + H(+) [RHEA:49612]

Pathway: L-serine biosynthesis (amino-acid biosynthesis) in Thermanaerosceptrum fracticalcis.
